protein > folding > chaperones and co-chaperones > HSP100s;protein > degradation > serine protease;stress > abiotic
Chlamydomonas reinhardtii, MapMan bin assignment (MapMan 3, JGI v5.5)

Parent bin: protein > folding > chaperones and co-chaperones > HSP100s;protein > degradation > serine protease;stress
Child terms with annotated genes: protein > folding > chaperones and co-chaperones > HSP100s;protein > degradation > serine protease;stress > abiotic > heat (2)

protein > folding > chaperones and co-chaperones > HSP100s;protein > degradation > serine protease;stress > abiotic > heat (2):
CHLRE_11g467575v5, CHLRE_02g091400v5
